DTTP biosynthesis in Sphaceloma murrayae

Class: Pyrimidine metabolism. Proteins placed by automatic annotation (unreviewed entries).

Member: thymidylate synthase (EC 2.1.1.45). Genes: CAC42_5251 (A0A2K1QUJ1)
  dUMP + (6R)-5,10-methylene-5,6,7,8-tetrahydrofolate = 7,8-dihydrofolate + dTMP [RHEA:12104]
